Phosphatidylethanolamine Biosynthesis PE(5-iso PGF2VI/16:0) (SMP0127619, PW129238)

Organism: Homo sapiens
Category: Metabolite Pathway / Metabolic

Summary
Phosphatidylethanolamines (PE) are a class of phospholipids that incorporate a phosphoric acid headgroup into a diacylglycerol backbone. They are the second most abundant phospholipid in eukaryotic cell membranes, and contrary to phosphatidylcholine, it is concentrated with phosphatidylserine in the cell membrane's inner leaflet. In Homo sapiens, there exist two phosphatidylethanolamine biosynthesis pathways. In the visualization, all enzymes that are dark green in colour are membrane-localized. The first pathway synthesizes phosphatidylethanolamine from ethanolamine via the Kennedy pathway. First, the cytosol-localized enzyme choline/ethanolamine kinase catalyzes the conversion of choline into phosphocholine. Second, choline-phosphate cytidylyltransferase, localized to the endoplasmic reticulum membrane, catalyzes the conversion of phosphocholine to CDP-choline. Last, choline/ethanolaminephosphotransferase catalyzes phosphatidylcholine biosynthesis from CDP-choline. It requires either magnesium or manganese ions as cofactors. Phosphatidylethanolamine is also synthesized from phosphatidylserine at the mitochondrial inner membrane by phosphatidylserine decarboxylase. Phosphatidylserine, itself, is synthesized using a base-exchange reaction with phosphatidylcholine. This reaction is catalyzed by phosphatidylserine synthase which is located in the endoplasmic reticulum membrane.

Proteins
Choline/ethanolamine kinase (CHKB, Q9Y259); Ethanolamine-phosphate cytidylyltransferase (PCYT2, Q99447); PhosphatidylSerine SYnthase; Choline/EthanolaminePhosphoTransferase

Genes in the diagram
CHKA, PTDSS1, PISD, CEPT1

Compounds and other labels in the diagram
Adenosine diphosphate; Adenosine triphosphate; Carbon dioxide; CDP-ethanolamine; Choline; Cytidine monophosphate; Cytidine triphosphate; Ethanolamine; Hydrogen Ion; L-Serine; O-Phosphoethanolamine; Phosphatidylcholine; Pyrophosphate

Reactions among these elements
1. Ethanolamine + Adenosine triphosphate => O-Phosphoethanolamine + Adenosine diphosphate + Hydrogen Ion; enzyme: Choline/ethanolamine kinase (CHKA)
2. Cytidine triphosphate + O-Phosphoethanolamine => Pyrophosphate + CDP-ethanolamine; enzyme: Ethanolamine-phosphate cytidylyltransferase (PCYT2)

References
PMID 22791820, PMID 10893425, PMID 19915674, PMID 1618328, PMID 16554811, PMID 15489334, PMID 9083101, PMID 14702039